Organism: Cucumis melo

Inferred computationally, by protein orthology, from the curated rice pathway; names of forms and residue numbers follow that pathway's proteins.

Steps, following the curated links (steps without a link are placed after those that make their inputs):

(1) Methionine adenosyltransferase
Inputs: L-Met + ATP + H2O
Outputs: AdoMet + Pi + PPi
Compartment: cytosol
Enzyme or catalyst: Homologues of S-adenosylmethionine synthetase (LOC_OS05G04510.1), methionine adenosyltransferase activity (EC 2.5.1.6)
Where:
  L-Met = L-methionine zwitterion
  AdoMet = S-adenosyl-L-methionine zwitterion
  Homologues of S-adenosylmethionine synthetase (LOC_OS05G04510.1) = any of MELO3C023606.2, LOC103489895
Follows, from another pathway: 5-methyltetrahydropteroyltriglutamate--homocysteine S-methyltransferase
Leads to: step 2

(2) 1-aminocyclopropane-1-carboxylate synthase
Inputs: AdoMet
Outputs: 5'-methylthioadenosine + 1-aminocyclopropane-1-carboxylate
Compartment: cytosol
Enzyme or catalyst: aminocyclopropane carboxylate synthetase, 1-aminocyclopropane-1-carboxylate synthase activity (EC 4.4.1.14)
Where:
  5'-methylthioadenosine = 5'-S-methyl-5'-thioadenosine
  1-aminocyclopropane-1-carboxylate = 1-aminocyclopropanecarboxylic acid
  aminocyclopropane carboxylate synthetase = any of LOC103497687, MELO3C015444.2, Homologues of aminocyclopropane carboxylase synthase (LOC_OS03G51740.1)
  Homologues of aminocyclopropane carboxylase synthase (LOC_OS03G51740.1) = any of MELO3C007662.2, LOC103488536, MELO3C019008.2
Leads to: step 3
Leads on, in another pathway, to: 1-aminocyclopropane-1-carboxylate oxidase

(3) Methylthioadenosine nucleosidase
Inputs: 5'-methylthioadenosine + H2O
Outputs: 5-methylthioribose + Ade
Compartment: cytosol
Enzyme or catalyst: LOC103490311, methylthioadenosine nucleosidase activity (EC 3.2.2.16)
Where:
  5-methylthioribose = S-methyl-5-thio-D-ribose
  Ade = adenine

(4) 5-methylthioribose-1-phosphate isomerase
Inputs: 5-methylthioribose-1-phosphate
Outputs: 5-methylthioribulose-1-phosphate
Compartment: cytosol
Enzyme or catalyst: MELO3C015531.2, S-methyl-5-thioribose-1-phosphate isomerase activity (EC 5.3.1.23)
Where:
  5-methylthioribose-1-phosphate = S-methyl-5-thio-alpha-D-ribose 1-phosphate
  5-methylthioribulose-1-phosphate = S-methyl-5-thio-D-ribulose 1-phosphate

Participating genes (9): LOC103488536, LOC103489895, LOC103490311, LOC103497687, MELO3C007662.2, MELO3C015444.2, MELO3C015531.2, MELO3C019008.2, MELO3C023606.2

Pathway: Methionine salvage pathway
Plant Reactome R-CML-1119624; GO: L-methionine salvage (GO:0071267)

Parent pathway: Amino acid metabolism